# RNA processing > pre-RNA splicing > spliceosome-associated non-snRNP factor activities > regulatory kinase (PRP4K)

Organism: Cucumis sativus
Source: MapMan bin assignment (MapMan store resource 536)

Genes assigned to this bin (1):
- csav3_5g034190

Identifier: 16.1.4.9
Parent bin: RNA processing > pre-RNA splicing > spliceosome-associated non-snRNP factor activities
